Ribosome 50S subunit in Dehalobacter CF

Genome GCF_000305815.1 (Clostridia); 31 of 33 orthologous groups present.

- RplA, Ribosomal protein L1 (COG0081): DCF50_RS09315 (WP_015043953.1, 230 aa)
- RplB, Ribosomal protein L2 (COG0090): DCF50_RS09245 (WP_015043939.1, 276 aa)
- RplC, Ribosomal protein L3 (COG0087): DCF50_RS09260 (WP_015043942.1, 209 aa)
- RplD, Ribosomal protein L4 (COG0088): DCF50_RS09255 (WP_015043941.1, 210 aa)
- RplE, Ribosomal protein L5 (COG0094): DCF50_RS09200 (WP_015043930.1, 179 aa)
- RplF, Ribosomal protein L6P/L9E (COG0097): DCF50_RS09185 (WP_015043927.1, 180 aa)
- RplI, Ribosomal protein L9 (COG0359): DCF50_RS14620 (WP_015044993.1, 148 aa)
- RplJ, Ribosomal protein L10 (COG0244): DCF50_RS09310 (WP_015043952.1, 174 aa)
- RplK, Ribosomal protein L11 (COG0080): DCF50_RS09320 (WP_015043954.1, 140 aa)
- RplL, Ribosomal protein L7/L12 (COG0222): DCF50_RS09305 (WP_034377915.1, 125 aa)
- RplM, Ribosomal protein L13 (COG0102): DCF50_RS09115 (WP_015043913.1, 144 aa)
- RplN, Ribosomal protein L14 (COG0093): DCF50_RS09210 (WP_015043932.1, 122 aa)
- RplO, Ribosomal protein L15 (COG0200): DCF50_RS09170 (WP_015043924.1, 147 aa)
- RplP, Ribosomal protein L16/L10AE (COG0197): DCF50_RS09225 (WP_019225212.1, 150 aa)
- RplQ, Ribosomal protein L17 (COG0203): DCF50_RS09125 (WP_025205209.1, 113 aa)
- RplR, Ribosomal protein L18 (COG0256): DCF50_RS09180 (WP_015043926.1, 122 aa)
- RplS, Ribosomal protein L19 (COG0335): DCF50_RS10625 (WP_015044180.1, 113 aa)
- RplT, Ribosomal protein L20 (COG0292): DCF50_RS09765 (WP_015044027.1, 128 aa)
- RplU, Ribosomal protein L21 (COG0261): DCF50_RS12830 (WP_015044631.1, 103 aa)
- RplV, Ribosomal protein L22 (COG0091): DCF50_RS09235 (WP_015043937.1, 113 aa)
- RplW, Ribosomal protein L23 (COG0089): DCF50_RS09250 (WP_015043940.1, 95 aa)
- RplX, Ribosomal protein L24 (COG0198): DCF50_RS09205 (WP_015043931.1, 114 aa)
- RpmA, Ribosomal protein L27 (COG0211): DCF50_RS12825 (WP_015044630.1, 91 aa)
- RpmB, Ribosomal protein L28 (COG0227): DCF50_RS15090 (WP_015044215.1, 63 aa)
- RpmC, Ribosomal protein L29 (COG0255): DCF50_RS09220 (WP_015043934.1, 66 aa)
- RpmE, Ribosomal protein L31 (COG0254): DCF50_RS14285 (WP_019225004.1, 66 aa)
- RpmF, Ribosomal protein L32 (COG0333): DCF50_RS15080 (WP_015044199.1, 59 aa)
- RpmG, Ribosomal protein L33 (COG0267): DCF50_RS09335 (WP_015043957.1, 49 aa)
- RpmH, Ribosomal protein L34 (COG0230): DCF50_RS15180 (WP_081580541.1, 44 aa)
- RpmI, Ribosomal protein L35 (COG0291): DCF50_RS09770 (WP_015044028.1, 66 aa)
- RpmJ, Ribosomal protein L36 (COG0257): DCF50_RS15045 (WP_021315208.1, 37 aa)
Not found in this genome: RplY (COG1825), RpmD (COG1841)
